xyloglucan biosynthesis

Organism: Camptotheca acuminata
Source: CacuminataCyc enzyme list, placed on PMN pathways by enzyme name (computationally predicted pathway/genome database)

Identifier: PWY-5936
Pathway class: Polysaccharide Biosynthesis
Evidence in the reference record: experimental
References: PMID 17011813, 12837954, 12032363

Summary (from the reference record of this pathway):
General Background Xyloglucan is the major component of the hemicellulose in cell walls of dicotyledon type I and non-graminaceous monocotyledons plants. It also exists in some seeds of trees growing in the tropical zone. Xyloglucan interacts with cellulose microfibrils via hydrogen bonds to form a structural network that is assumed to play a key role in cell wall integrity. Cross-linking between the xyloglucan chains is a major factor in the stability of the resulting three-dimensional matrix. Xyloglucan has a backbone of β-1,4-linked glucose residues, most of which are substituted in C-6 by α-D-xylosyl residues [PMID 8252539]. Some of the xylosyl residues are further substituted by (1,2)-β-D-galactosyl residues, and some of the galactosyl residues are capped by (1,2)-α-L-fucose [PMID 12837954, 17011813]. A common terminology uses G for basic non-substituted glucosyl units within a xylosylglycan, X for glucose residues substituted by α-D-xylose, L for glucose residues substituted by α-D-xylose and β-D-galactose, and F for glucose residues substituted by α-D-xylose, β-D-galactose and α-L-fucose. Fucosyl residues are typically absent from seed xyloglucans but present on the xyloglucans in the vegatative portions of the same plant. Most xylosylglucans consist of repeating heptasaccharide XXXG units. The average molecular weight of xyloglucan is more than 50 000. About This Pathway The biosynthesis of xyloglucan is still not well understood. It is well established that xyloglucan is assembled within Golgi stacks and transported in Golgi-derived vesicles to the cell wall. The glucan synthase that is involved in xyloglucan synthesis is likely encoded by AT3G28180 gene, characterized from Nasturtium and Arabidopsis [PMID 17488821]. Three xyloglucan 6-xylosyltransferase enzymes that catalyze the transfer of xylose from UDP-α-D-xylose onto β(1,4)-linked glucan chains have been reported from Arabidopsis thaliana [PMID 12032363, 16982611, 18557833]. Two of the enzymes (AT3G62720 and AT4G02500) were shown to preferentially add one xylose to unsubstituted glucans at the second position from the non-reducing end. When using cellohexaose (GGGGGG), the preferred substrate, the enzymes produced mostly GGXGGG, with GGXXGG also formed after long incubations with a high substrate ratio [PMID 16982611]. While the activity of the third enzyme, AT1G74380, has not been well characterized, it has been shown that a mutant lacking it shows a reduced xyloglucan content [PMID 18557833]. A xyloglucan galactosyltransferase (AT2G20370) that attaches an α-L-D-galactose residue specifically to the third xylose residue within the XXXG core structure has been reported from Arabidopsis [PMID 12837954]. Other galactosyltransferases may be necessary for galactosylation of other opsitions [PMID 15020758]. Finally, the Arabidopsis xyloglucan α-1,2-fucosyltransferase (AT2G03220) that attaches an α-L-fucose residue to the third xylose residue within the XXXG core structure has been identified and characterized [PMID 11854459].

Steps:
1. UDP-α-D-glucose + a 1,4-β-D-glucan => a 1,4-β-D-glucan + UDP (EC 2.4.1.168; RXN-12419)
   no enzyme is linked to this step in the database
2. a 1,4-β-D-glucan + UDP-α-D-xylose => a GXGG xylogulcan + UDP (EC 2.4.2.39; RXN-9461)
   enzyme: xyloglucan 6-xylosyltransferase, encoded by CACGENE07480, CACGENE07851, CACGENE10019, CACGENE10379, CACGENE10380, CACGENE18082, CACGENE19027, CACGENE01360, CACGENE21386, CACGENE22043, CACGENE24856
3. a GXGG xylogulcan + 2 UDP-α-D-xylose => an XXXG xylogulcan + 2 UDP + 2 H+ (EC 2.4.2.39; RXN-12415)
   enzyme: xyloglucan 6-xylosyltransferase, encoded by CACGENE07480, CACGENE07851, CACGENE10019, CACGENE10379, CACGENE10380, CACGENE18082, CACGENE19027, CACGENE01360, CACGENE21386, CACGENE22043, CACGENE24856
4. UDP-α-D-galactose + an XXXG xylogulcan => an XXLG xylogulcan + UDP (RXN-9462)
   enzyme: xyloglucan galactosyltransferase, encoded by CACGENE26712, CACGENE10325, CACGENE12970, CACGENE14745, CACGENE00162, CACGENE02634, CACGENE03377, CACGENE23150, CACGENE03747, CACGENE04516
5. UDP-α-D-galactose + an XXLG xylogulcan => an XLLG xylogulcan + UDP (RXN-12418)
   no enzyme is linked to this step in the database
6. GDP-β-L-fucose + an XLLG xylogulcan => an XLFG xylogulcan + GDP + H+ (EC 2.4.1; RXN-9463)
   no enzyme is linked to this step in the database

Genes (21): CACGENE07480, CACGENE07851, CACGENE10019, CACGENE10379, CACGENE10380, CACGENE18082, CACGENE19027, CACGENE01360, CACGENE21386, CACGENE22043, CACGENE24856, CACGENE26712, CACGENE10325, CACGENE12970, CACGENE14745, CACGENE00162, CACGENE02634, CACGENE03377, CACGENE23150, CACGENE03747, CACGENE04516
